Folate biosynthesis - Calonectris borealis (Cory's shearwater)
KEGG pathway cbor00790
Organism: Calonectris borealis (Cory's shearwater) (Eukaryotes > Animals > Birds > other Neoaves)
The steps and any description are KEGG's general ones. This genome's genes are matched to them by orthology.
Only part of this genome's gene assignments is listed here.
Class: Metabolism > Metabolism of cofactors and vitamins

Tetrahydrobiopterin biosynthesis, GTP => BH4 (module M00842, complete in this genome):
1) GTP => Formamidopyrimidine nucleoside triphosphate. GTP + H2O <=> Formamidopyrimidine nucleoside triphosphate (R00428, EC 3.5.4.16). Catalysed by GTP cyclohydrolase IA: GCH1 (142082607).
2) Formamidopyrimidine nucleoside triphosphate => 2,5-Diaminopyrimidine nucleoside triphosphate. Formamidopyrimidine nucleoside triphosphate + H2O <=> 2,5-Diaminopyrimidine nucleoside triphosphate + Formate (R05046, EC 3.5.4.16). Catalysed by GTP cyclohydrolase IA: GCH1.
3) 2,5-Diaminopyrimidine nucleoside triphosphate <=> 2,5-Diamino-6-(5'-triphosphoryl-3',4'-trihydroxy-2'-oxopentyl)-amino-4-oxopyrimidine (R05048, EC 3.5.4.16). Catalysed by GTP cyclohydrolase IA: GCH1.
4) 2,5-Diamino-6-(5'-triphosphoryl-3',4'-trihydroxy-2'-oxopentyl)-amino-4-oxopyrimidine => 7,8-Dihydroneopterin 3'-triphosphate. 7,8-Dihydroneopterin 3'-triphosphate + H2O <=> 2,5-Diamino-6-(5'-triphosphoryl-3',4'-trihydroxy-2'-oxopentyl)-amino-4-oxopyrimidine (R04639, EC 3.5.4.16). Catalysed by GTP cyclohydrolase IA: GCH1.
5) 7,8-Dihydroneopterin 3'-triphosphate => 6-Pyruvoyltetrahydropterin. 7,8-Dihydroneopterin 3'-triphosphate <=> 6-Pyruvoyltetrahydropterin + Triphosphate (R04286, EC 4.2.3.12). Catalysed by 6-pyruvoyltetrahydropterin/6-carboxytetrahydropterin synthase: PTS (142092637).
6) 6-Pyruvoyltetrahydropterin => Tetrahydrobiopterin. Tetrahydrobiopterin + 2 NADP+ <=> 6-Pyruvoyltetrahydropterin + 2 NADPH + 2 H+ (R08208, EC 1.1.1.153). Catalysed by sepiapterin reductase: SPR (142081602).

Molybdenum cofactor biosynthesis, GTP => molybdenum cofactor (module M00880, complete in this genome):
1) GTP => (8S)-3',8-Cyclo-7,8-dihydroguanosine 5'-triphosphate. GTP + S-Adenosyl-L-methionine + Reduced acceptor <=> (8S)-3',8-Cyclo-7,8-dihydroguanosine 5'-triphosphate + 5'-Deoxyadenosine + L-Methionine + Acceptor (R09394, EC 4.1.99.22). Catalysed by GTP 3',8-cyclase / cyclic pyranopterin monophosphate synthase: MOCS1 (142080798).
2) (8S)-3',8-Cyclo-7,8-dihydroguanosine 5'-triphosphate => Precursor Z. (8S)-3',8-Cyclo-7,8-dihydroguanosine 5'-triphosphate + H2O <=> Precursor Z + Diphosphate (R11372, EC 4.6.1.17). Catalysed by GTP 3',8-cyclase / cyclic pyranopterin monophosphate synthase: MOCS1.
3) Precursor Z => Molybdopterin. Precursor Z + 2 Thiocarboxy-[sulfur-carrier protein] <=> Molybdopterin + 2 Sulfur-carrier protein (R09395, EC 2.8.1.12). Catalysed by molybdopterin synthase catalytic subunit: 142075377.
4) Molybdopterin => Adenylated molybdopterin. ATP + Molybdopterin <=> Diphosphate + Adenylated molybdopterin (R09726, EC 2.7.7.75). Catalysed by gephyrin: GPHN (142082967).
5) Adenylated molybdopterin => Molybdoenzyme molybdenum cofactor. Adenylated molybdopterin + Molybdate <=> Molybdoenzyme molybdenum cofactor + AMP + H2O (R09735, EC 2.10.1.1). Catalysed by gephyrin: GPHN.

Tetrahydrofolate biosynthesis, GTP => THF (module M00126, partly present):
1) GTP => Formamidopyrimidine nucleoside triphosphate. Reaction R00428 (GCH1), as in step 1 of module M00842.
2) Formamidopyrimidine nucleoside triphosphate => 2,5-Diaminopyrimidine nucleoside triphosphate. Reaction R05046 (GCH1), as in step 2 of module M00842.
3) 2,5-Diaminopyrimidine nucleoside triphosphate => 2,5-Diamino-6-(5'-triphosphoryl-3',4'-trihydroxy-2'-oxopentyl)-amino-4-oxopyrimidine. Reaction R05048 (GCH1), as in step 3 of module M00842.
4) 2,5-Diamino-6-(5'-triphosphoryl-3',4'-trihydroxy-2'-oxopentyl)-amino-4-oxopyrimidine => 7,8-Dihydroneopterin 3'-triphosphate. Reaction R04639 (GCH1), as in step 4 of module M00842.
5) 7,8-Dihydroneopterin 3'-triphosphate => Dihydroneopterin phosphate. Reaction R04638.
6) Dihydroneopterin phosphate => 7,8-Dihydroneopterin. Reaction R04621.
  Alternative to steps 5-6: 7,8-Dihydroneopterin 3'-triphosphate => 7,8-Dihydroneopterin. 7,8-Dihydroneopterin 3'-triphosphate + 3 H2O <=> 7,8-Dihydroneopterin + 3 Orthophosphate (R04620, EC 3.1.3.1). Catalysed by alkaline phosphatase: 142085372, 142085634, ALPL (142092217).
7) 7,8-Dihydroneopterin => 6-(Hydroxymethyl)-7,8-dihydropterin. Reaction R03504.
8) 6-(Hydroxymethyl)-7,8-dihydropterin => 6-Hydroxymethyl-7,8-dihydropterin diphosphate. Reaction R03503.
9) From the product of step 7: 6-(Hydroxymethyl)-7,8-dihydropterin => Dihydropteroate. Reaction R03066.
10) From the product of step 8: 6-Hydroxymethyl-7,8-dihydropterin diphosphate => Dihydropteroate. Reaction R03067.
11) Dihydropteroate => Dihydrofolate. ATP + Dihydropteroate + L-Glutamate <=> ADP + Orthophosphate + Dihydrofolate (R02237, EC 6.3.2.17). Catalysed by folylpolyglutamate synthase: FPGS (142091318).
12) Dihydrofolate <=> Tetrahydrofolate. Tetrahydrofolate + NAD+ <=> Dihydrofolate + NADH + H+ (R00936, EC 1.5.1.3). Catalysed by dihydrofolate reductase: DHFR (142075602). Alternatively: Tetrahydrofolate + NADP+ <=> Dihydrofolate + NADPH + H+ (R00939, EC 1.5.1.3). Catalysed by dihydrofolate reductase: DHFR.

Further reactions:
  7,8-Dihydroneopterin 3'-triphosphate => 6-Carboxy-5,6,7,8-tetrahydropterin. 7,8-Dihydroneopterin 3'-triphosphate + H2O <=> 6-Carboxy-5,6,7,8-tetrahydropterin + Acetaldehyde + Triphosphate (R09959, EC 4.1.2.50). Catalysed by 6-pyruvoyltetrahydropterin/6-carboxytetrahydropterin synthase: PTS.
  Dihydrofolate <=> Folate. Dihydrofolate + NAD+ <=> Folate + NADH + H+ (R02235, EC 1.5.1.3). Catalysed by dihydrofolate reductase: DHFR.
  Folate => Tetrahydrofolate. Tetrahydrofolate + 2 NAD+ <=> Folate + 2 NADH + 2 H+ (R00937, EC 1.5.1.3). Catalysed by dihydrofolate reductase: DHFR.
  Tetrahydrofolate <=> THF-L-glutamate. ATP + Tetrahydrofolate + L-Glutamate <=> ADP + Orthophosphate + THF-L-glutamate (R00942, EC 6.3.2.17). Catalysed by folylpolyglutamate synthase: FPGS.
  Folate => Tetrahydrofolate. Tetrahydrofolate + 2 NADP+ <=> Folate + 2 NADPH + 2 H+ (R00940, EC 1.5.1.3). Catalysed by dihydrofolate reductase: DHFR.
  Dihydrofolate <=> Folate. Dihydrofolate + NADP+ <=> Folate + NADPH + H+ (R02236, EC 1.5.1.3). Catalysed by dihydrofolate reductase: DHFR.
  6-Pyruvoyltetrahydropterin => 6-Lactoyl-5,6,7,8-tetrahydropterin. 6-Lactoyl-5,6,7,8-tetrahydropterin + NADP+ <=> 6-Pyruvoyltetrahydropterin + NADPH + H+ (R04285, EC 1.1.1.184, 1.1.1.21). Catalysed by aldehyde reductase: 142086571, 142086586, 142086590, 142086634; carbonyl reductase 1: 142092378.
  6-Lactoyl-5,6,7,8-tetrahydropterin => Tetrahydrobiopterin. Tetrahydrobiopterin + NADP+ <=> 6-Lactoyl-5,6,7,8-tetrahydropterin + NADPH + H+ (R01813, EC 1.1.1.153). Catalysed by sepiapterin reductase: SPR.
  Tetrahydrobiopterin => 4a-Hydroxytetrahydrobiopterin. L-Phenylalanine + Tetrahydrobiopterin + Oxygen <=> L-Tyrosine + 4a-Hydroxytetrahydrobiopterin (R07211, EC 1.14.16.1). Catalysed by phenylalanine-4-hydroxylase: PAH (142085448).
  4a-Hydroxytetrahydrobiopterin => Dihydrobiopterin. 4a-Hydroxytetrahydrobiopterin <=> Dihydrobiopterin + H2O (R04734, EC 4.2.1.96). Catalysed by 4a-hydroxytetrahydrobiopterin dehydratase: PCBD1 (142084074), PCBD2 (142088838).
  Dihydrobiopterin <=> Tetrahydrobiopterin. Dihydrobiopterin + NADH + H+ <=> Tetrahydrobiopterin + NAD+ (R01793, EC 1.5.1.34). Catalysed by dihydropteridine reductase: QDPR (142081752).
  Tetrahydrobiopterin => 4a-Hydroxytetrahydrobiopterin. L-Tyrosine + Tetrahydrobiopterin + Oxygen <=> 3,4-Dihydroxy-L-phenylalanine + 4a-Hydroxytetrahydrobiopterin (R07212, EC 1.14.16.2). Catalysed by tyrosine 3-monooxygenase: 142078097, TH (142087962).
  Tetrahydrobiopterin => 4a-Hydroxytetrahydrobiopterin. L-Tryptophan + Tetrahydrobiopterin + Oxygen <=> 5-Hydroxy-L-tryptophan + 4a-Hydroxytetrahydrobiopterin (R07213, EC 1.14.16.4). Catalysed by tryptophan 5-monooxygenase: TPH2 (142082173), TPH1 (142088100).
  Dihydrobiopterin <=> Tetrahydrobiopterin. Dihydrobiopterin + NADPH + H+ <=> Tetrahydrobiopterin + NADP+ (R01794, EC 1.5.1.34). Catalysed by dihydropteridine reductase: QDPR.
  7,8-Dihydrobiopterin => Tetrahydrobiopterin. Tetrahydrobiopterin + NADP+ <=> 7,8-Dihydrobiopterin + NADPH + H+ (R11765, EC 1.5.1.3). Catalysed by dihydrofolate reductase: DHFR.
  Sepiapterin => 7,8-Dihydrobiopterin. 7,8-Dihydrobiopterin + NADP+ <=> Sepiapterin + NADPH + H+ (R02975, EC 1.1.1.153, 1.1.1.184). Catalysed by sepiapterin reductase: SPR; carbonyl reductase 1: 142092378.
  6-Pyruvoyltetrahydropterin => 6-(1'-Hydroxy-2'-oxopropyl)-tetrahydropterin. 6-(1'-Hydroxy-2'-oxopropyl)-tetrahydropterin + NADP+ <=> 6-Pyruvoyltetrahydropterin + NADPH + H+ (R11763, EC 1.1.1.153). Catalysed by sepiapterin reductase: SPR.
  6-(1'-Hydroxy-2'-oxopropyl)-tetrahydropterin => Tetrahydrobiopterin. Tetrahydrobiopterin + NADP+ <=> 6-(1'-Hydroxy-2'-oxopropyl)-tetrahydropterin + NADPH + H+ (R11764, EC 1.1.1.21). Catalysed by aldehyde reductase: 142086571, 142086586, 142086590, 142086634.
  Molybdoenzyme molybdenum cofactor => Thio-molybdenum cofactor. Molybdoenzyme molybdenum cofactor + L-Cysteine + Reduced acceptor + H+ <=> Thio-molybdenum cofactor + L-Alanine + H2O + Acceptor (R11583, EC 2.8.1.9). Catalysed by molybdenum cofactor sulfurtransferase: MOCOS (142078971).
  THF-polyglutamate <=> THF-polyglutamate. ATP + THF-polyglutamate(n) + L-Glutamate <=> ADP + Orthophosphate + THF-polyglutamate(n+1) (R04241, EC 6.3.2.17). Catalysed by folylpolyglutamate synthase: FPGS.
  THF-polyglutamate => Tetrahydrofolate. THF-polyglutamate + (n-1) H2O <=> Tetrahydrofolate + (n-1) L-Glutamate (R04242, EC 3.4.19.9). Catalysed by gamma-glutamyl hydrolase: GGH (142078743).

Modules complete in this genome:
  Tetrahydrobiopterin biosynthesis, GTP => BH4 (M00842)
  Molybdenum cofactor biosynthesis, GTP => molybdenum cofactor (M00880)
